A KEGG organism pathway
Organism: Roseinatronobacter bogoriensis subsp. barguzinensis (Prokaryotes > Bacteria > Alphaproteobacteria > Roseinatronobacter)
Projected from a reference pathway through KEGG orthologs, so not all of it need apply to this organism.

[Genes]
- BG454_13315: transporter [K12340]
- secD (BG454_10115): protein translocase subunit SecD [K03072]
- secF (BG454_10120): protein translocase subunit SecF [K03074]
- BG454_09910: preprotein translocase subunit SecE [K03073]
- BG454_06185: preprotein translocase subunit SecG [K03075]
- BG454_04560: preprotein translocase subunit SecY [K03076]
- yajC (BG454_10110): preprotein translocase subunit YajC [K03210]
- BG454_04635: membrane protein insertase YidC [K03217]
- BG454_16260: preprotein translocase subunit SecA [K03070; EC 7.4.2.8]
- BG454_14340: signal recognition particle-docking protein FtsY [K03110]
- BG454_01650: protein-export chaperone SecB [K03071]
- BG454_07885: signal recognition particle protein [K03106; EC 3.6.5.4]
- BG454_13160: Sec-independent protein translocase TatA [K03116]
- tatB (BG454_13155): twin-arginine translocase subunit TatB [K03117]
- tatC (BG454_13150): twin-arginine translocase subunit TatC [K03118]

The pathway described above: Bacterial secretion system - Roseinatronobacter bogoriensis subsp. barguzinensis
KEGG pathway rbg03070
Class: Environmental Information Processing > Membrane transport
